Organism: Vreelandella songnenensis. Proteins placed by automatic annotation (unreviewed entries).

Sub-pathway: XMP from IMP
Step 1 of 1: IMP dehydrogenase (EC 1.1.1.205). Genes: guaB (B0H98_103129, A0A2T0V4T4)
  IMP + NAD(+) + H2O = XMP + NADH + H(+) [RHEA:11708]

Pathway: XMP biosynthesis via de novo pathway (purine metabolism) in Vreelandella songnenensis.
